Non-phosphorylated Entner-Doudoroff pathway in Pontibacillus chungwhensis HN14

Genome GCF_030166655.1 (Bacilli); 6 of 11 orthologous groups present.

- Gdh, Glucose 1-dehydrogenase (COG1063; EC 1.1.1.47): QNI29_RS10365 (WP_231416414.1, 346 aa)
  (1) D-glucose + NADP(+) = D-glucono-1,5-lactone + NADPH + H(+). (2) D-glucose + NAD(+) = D-glucono-1,5-lactone + NADH + H(+)
- Gld, Glucose 1-dehydrogenase (COG2303; EC 1.1.5.9): QNI29_RS00110 (WP_231419396.1, 570 aa), QNI29_RS03930 (WP_231418580.1, 517 aa), QNI29_RS18645 (WP_231417895.1, 558 aa)
  a quinone + D-glucose = D-glucono-1,5-lactone + a quinol
- Gnl, Gluconolactonase (COG3386; EC 3.1.1.17): QNI29_RS02270 (WP_231419370.1, 292 aa)
  D-glucono-1,5-lactone + H2O = D-gluconate + H(+)
- GntF, Gluconate kinase (COG1070; EC 2.7.1.12): QNI29_RS05420 (WP_231418315.1, 512 aa), QNI29_RS18540 (WP_231417915.1, 477 aa)
  D-gluconate + ATP = 6-phospho-D-gluconate + ADP + H(+)
- Gad, Gluconate dehydratase (COG4948; EC 4.2.1.39): QNI29_RS05405 (WP_231418320.1, 382 aa), QNI29_RS16685 (WP_231418824.1, 372 aa), QNI29_RS18385 (WP_231417944.1, 364 aa)
  D-gluconate = 2-dehydro-3-deoxy-D-gluconate + H2O
- GarK, Glycerate 2-kinase (COG1929; EC 2.7.1.165): QNI29_RS13230 (WP_231416976.1, 375 aa)
  (R)-glycerate + ATP = (2R)-2-phosphoglycerate + ADP + H(+)
Not found in this genome: GntK (COG3265), CutA (COG1529), CutB (COG1319), CutC (COG2080), GckA (COG2379)
